Organism: Gallaecimonas xiamenensis 3-C-1. Proteins placed by automatic annotation (unreviewed entries).

Sub-pathway: menaquinol from 1,4-dihydroxy-2-naphthoate
Step 2 of 2: demethylmenaquinone methyltransferase (EC 2.1.1.163); 2-methoxy-6-polyprenyl-1,4-benzoquinol methylase (EC 2.1.1.201). Genes: ubiE (B3C1_05327, K2JZQ1)
  a 2-demethylmenaquinol + S-adenosyl-L-methionine = a menaquinol + S-adenosyl-L-homocysteine + H(+) [RHEA:42640]
  a 2-methoxy-6-(all-trans-polyprenyl)benzene-1,4-diol + S-adenosyl-L-methionine = a 5-methoxy-2-methyl-3-(all-trans-polyprenyl)benzene-1,4-diol + S-adenosyl-L-homocysteine + H(+) [RHEA:28286]

Pathway: menaquinone biosynthesis (quinol/quinone metabolism) in Gallaecimonas xiamenensis 3-C-1.
